Organism: Trypanosoma rangeli SC58. Proteins placed by automatic annotation (unreviewed entries).

Sub-pathway: (R)-lactate from methylglyoxal
Step 1 of 2: lactoylglutathione lyase (EC 4.4.1.5). Genes: TRSC58_00965 (A0A061J769)
  (R)-S-lactoylglutathione = methylglyoxal + glutathione [RHEA:19069]

Pathway: methylglyoxal degradation (secondary metabolite metabolism) in Trypanosoma rangeli SC58.
